Adenosylcobalamin biosynthesis in Mitsuokella jalaludinii

Class: Cofactor biosynthesis. Proteins placed by automatic annotation (unreviewed entries).

Sub-pathway: cob(II)yrinate a,c-diamide from sirohydrochlorin (anaerobic route)
Step 6 of 10: cobalt-precorrin-5B (C(1))-methyltransferase (EC 2.1.1.195). Genes: cbiD (ERS852385_00779, A0A173XYC1)
  Co-precorrin-5B + S-adenosyl-L-methionine = Co-precorrin-6A + S-adenosyl-L-homocysteine [RHEA:26285]
Step 10 of 10: cobyrinate a,c-diamide synthase (glutamine-hydrolyzing) (EC 6.3.5.11). Genes: cobB (ERS852385_00787, A0A173XY99)
  cob(II)yrinate + 2 L-glutamine + 2 ATP + 2 H2O = cob(II)yrinate a,c diamide + 2 L-glutamate + 2 ADP + 2 phosphate + 2 H(+) [RHEA:26289]

Sub-pathway: adenosylcobalamin from cob(II)yrinate a,c-diamide
Step 2 of 7: corrinoid adenosyltransferase (EC 2.5.1.17). Genes: yvqK (ERS852385_01853, A0A174BDX8)
  2 cob(II)alamin + reduced [electron-transfer flavoprotein] + 2 ATP = 2 adenosylcob(III)alamin + 2 triphosphate + oxidized [electron-transfer flavoprotein] + 3 H(+) [RHEA:28671]
  2 cob(II)yrinate a,c diamide + reduced [electron-transfer flavoprotein] + 2 ATP = 2 adenosylcob(III)yrinate a,c-diamide + 2 triphosphate + oxidized [electron-transfer flavoprotein] + 3 H(+) [RHEA:11528]
Step 5 of 7: adenosylcobinamide-phosphate guanylyltransferase (EC 2.7.7.62); adenosylcobinamide kinase (EC 2.7.1.156). Genes: cobU (ERS852385_00788, A0A173Y2Q8)
  adenosylcob(III)inamide phosphate + GTP + H(+) = adenosylcob(III)inamide-GDP + diphosphate [RHEA:22712]
  adenosylcob(III)inamide + GTP = adenosylcob(III)inamide phosphate + GDP + H(+) [RHEA:15765]
  adenosylcob(III)inamide + ATP = adenosylcob(III)inamide phosphate + ADP + H(+) [RHEA:15769]
Step 7 of 7: adenosylcobinamide-GDP ribazoletransferase (EC 2.7.8.26). Genes: cobS (ERS852385_00791, A0A173Y0K9)
  alpha-ribazole 5'-phosphate + adenosylcob(III)inamide-GDP = adenosylcob(III)alamin 5'-phosphate + GMP + H(+) [RHEA:23560]
  alpha-ribazole + adenosylcob(III)inamide-GDP = adenosylcob(III)alamin + GMP + H(+) [RHEA:16049]

Not placed at a step:
Member: threonine-phosphate decarboxylase (EC 4.1.1.81). Genes: cobD (ERS852385_00793, A0A173Y1M2)
  O-phospho-L-threonine + H(+) = (R)-1-aminopropan-2-yl phosphate + CO2 [RHEA:11492]
Other members. Genes: cbiF (ERS852385_00782, A0A173XXJ8), cbiE (ERS852385_00780, A0A173XXL1), cobQ (ERS852385_00789, A0A173XYD0), cobK (ERS852385_00785, A0A173XZZ0), cobH (ERS852385_00786, A0A173Y031), cbiT (ERS852385_00781, A0A173Y0J2), cbiH (ERS852385_00784, A0A173Y2A4), cobD (ERS852385_00790, A0A173Y2W8), cbiL (ERS852385_01896, A0A174BHS7)
